A KEGG organism pathway
Organism: Bactrocera oleae (olive fruit fly) (Eukaryotes > Animals > Insects > Diptera)
Genes are placed on KEGG's reference pathway by orthology. The organism may not use every step.

[Interactions and regulation (reference wiring, genes placed by orthology)]
PAN2 binds PAN3.
pAbp binds Tob.
pAbp activates PAN3 by binding.
pAbp activates Pop2.

[Genes]
Dcps (106627741): m7GpppX diphosphatase [K12584; EC 3.6.1.59]
Csl4 (106615801): exosome complex component CSL4 [K07573]
Rrp4 (106621233): exosome complex component RRP4 [K03679]
Rrp40 (106615025): exosome complex component RRP40 [K03681]
106617966: exosome complex component RRP43 [K12586]
Mtr3 (106617989): exosome complex component MTR3 [K12587]
Rrp42 (106619618): exosome complex component RRP42 [K12589]
Ski6 (106615937): exosome complex component RRP41 [K11600]
Rrp46 (106623541): exosome complex component RRP46 [K12590]
Rrp45 (106616089): exosome complex component RRP45 [K03678]
Dis3 (106618353): exosome complex exonuclease RRP44 [K12585; EC 3.1.13.-]
Rrp6 (106623421): exosome complex component 10 homolog [K12591; EC 3.1.13.-]
Mpp6 (106615277): M-phase phosphoprotein 6 [K12593]
Trf4-1 (106624233): non-canonical poly(A) RNA polymerase protein Trf4-1 [K03514; EC 2.7.7.19]
Mtr4 (106623662): exosome RNA helicase MTR4 [K12598; EC 5.6.2.6]
tst (106616142): superkiller complex protein 2 [K12599; EC 5.6.2.6]
106625160: tetratricopeptide repeat protein 37 [K12600]
106615202: superkiller complex protein 8 [K12602]
twin (106615190): CCR4-NOT transcription complex subunit 6-like isoform X1 [K12603; EC 3.1.13.4]
Not1 (106622561): CCR4-NOT transcription complex subunit 1 isoform X1 [K12604]
Rga (106622967): regulator of gene activity isoform X1 [K12605]
Not3 (106615868): CCR4-NOT transcription complex subunit 3 isoform X1 [K12580]
Cnot4 (106622091): uncharacterized protein DDB_G0286591 [K10643; EC 2.3.2.27]
Pop2 (106616378): CCR4-NOT transcription complex subunit 7 isoform X1 [K12581]
Rcd-1 (106617479): CCR4-NOT transcription complex subunit 9 [K12606]
Not10 (106622627): CCR4-NOT transcription complex subunit 10 isoform X1 [K12607]
Rhau (106622259): ATP-dependent DNA/RNA helicase DHX36 isoform X1 [K14442; EC 5.6.2.6]
Tob (106618601): protein Tob1 isoform X1 [K14443]
pAbp (106618655): polyadenylate-binding protein [K13126]
PAN2 (106621954): PAN2-PAN3 deadenylation complex catalytic subunit PAN2 [K12571; EC 3.1.13.4]
PAN3 (106617600): PAN2-PAN3 deadenylation complex subunit PAN3 isoform X1 [K12572]
DCP1 (106617560): mRNA-decapping enzyme 1 [K12611; EC 3.-.-.-]
DCP2 (106624830): uncharacterized protein DCP2 [K12613; EC 3.6.1.62]
me31B (106620181): ATP-dependent RNA helicase me31b [K12614; EC 5.6.2.7]
Edc3 (106621521): enhancer of mRNA-decapping protein 3 [K12615]
Ge-1 (106615028): enhancer of mRNA-decapping protein 4 homolog isoform X1 [K12616]
Patr-1 (106623604): uncharacterized protein Patr-1 [K12617]
pcm (106621566): 5'-3' exoribonuclease 1 [K12618; EC 3.1.13.-]
Rat1 (106617429): 5'-3' exoribonuclease 2 homolog [K12619; EC 3.1.13.-]
LSm1 (106614464): U6 snRNA-associated Sm-like protein LSm1 [K12620]
106615487: U6 snRNA-associated Sm-like protein LSm2 [K12621]
LSm3 (106617704): U6 snRNA-associated Sm-like protein LSm3 [K12622]
106623909: U6 snRNA-associated Sm-like protein LSm4 [K12623]
106620621: U6 snRNA-associated Sm-like protein LSm5 [K12624]
106619669: U6 snRNA-associated Sm-like protein LSm6 [K12625]
LSm7 (106625806): U6 snRNA-associated Sm-like protein LSm7 [K12626]
106615496: U6 snRNA-associated Sm-like protein LSm8 [K12627]
106616752: enolase [K01689; EC 4.2.1.11]
106625102: LOW QUALITY PROTEIN: enolase-like [K01689; EC 4.2.1.11]
PNPase (106620541): polyribonucleotide nucleotidyltransferase 1, mitochondrial [K00962; EC 2.7.7.8]
106616195: ATP-dependent 6-phosphofructokinase isoform X1 [K00850; EC 2.7.1.11]
Pfk (106623065): ATP-dependent 6-phosphofructokinase isoform X3 [K00850; EC 2.7.1.11]
Hsc70-5 (106617854): heat shock 70 kDa protein cognate 5 [K04043]
106620015: heat shock protein 60A isoform X1 [K04077; EC 5.6.1.7]

Name of this pathway: RNA degradation - Bactrocera oleae (olive fruit fly)
KEGG pathway bod03018
Class: Genetic Information Processing > Folding, sorting and degradation
